One subsystem of EMBL GEMs Actinomyces marimammalium DSM 15383, a genome-scale metabolic model of Actinomyces marimammalium DSM 15383: 6 reactions and 5 genes.
The model file names no subsystems; reactions are grouped by the subsystem or pathway that their identifiers have in BiGG, VMH, KEGG or MetaCyc, so a group may be only a fragment of its pathway.

1. Alanine racemase, EC 5.1.1.1
   L-Alanine <=> D-Alanine  (cytosol)
   Genes: WP_075362120.1

2. L-alanine transaminase, EC 2.6.1.2
   2-Oxoglutarate + L-Alanine <=> L-Glutamate + Pyruvate  (cytosol)
   Genes: WP_075360807.1

3. Aspartate transaminase, EC 2.6.1.1
   2-Oxoglutarate + L-Aspartate <=> L-Glutamate + Oxaloacetate  (cytosol)
   Genes: WP_075361781.1

4. L-asparaginase, EC 3.5.1.38
   L-Asparagine + H2O => L-Aspartate + Ammonium  (periplasm)

5. Asparagine synthase (glutamine-hydrolysing), EC 6.3.5.4
   L-Aspartate + ATP + L-Glutamine + H2O => AMP + L-Asparagine + L-Glutamate + H+ + Diphosphate  (cytosol)
   Genes: WP_075361956.1

6. L-aspartase, EC 4.3.1.1
   L-Aspartate => Fumarate + Ammonium  (cytosol)
   Genes: WP_084543704.1

Genes: WP_075362120.1, WP_075360807.1, WP_075361956.1, WP_084543704.1, WP_075361781.1

Subsystem: Alanine and Aspartate Metabolism